Organism: Teichococcus aestuarii. Proteins placed by automatic annotation (unreviewed entries).

Sub-pathway: sn-glycerol 3-phosphate from glycerol
Step 1 of 1: glycerol kinase (EC 2.7.1.30). Genes: glpK (CR165_12215, A0A2U1V3J0)
  glycerol + ATP = sn-glycerol 3-phosphate + ADP + H(+) [RHEA:21644]

Pathway: glycerol degradation via glycerol kinase pathway (polyol metabolism) in Teichococcus aestuarii.
